Heme O biosynthesis in Nitrosopumilus adriaticus

Class: Porphyrin-containing compound metabolism. Proteins placed by automatic annotation (unreviewed entries).

Sub-pathway: heme O from protoheme
Step 1 of 1: heme o synthase (EC 2.5.1.141). Genes: ctaB (NADRNF5_0303, A0A0D5BZW0), ctaB (NADRNF5_0718, A0A0D5C1J2)
  heme b + (2E,6E)-farnesyl diphosphate + H2O = Fe(II)-heme o + diphosphate [RHEA:28070]
